Pyridoxine 5'-phosphate biosynthesis in Sphingomonas lacunae

Class: Cofactor biosynthesis. Proteins placed by automatic annotation (unreviewed entries).

Sub-pathway: pyridoxine 5'-phosphate from D-erythrose 4-phosphate
Step 4 of 5: 4-hydroxythreonine-4-phosphate dehydrogenase (EC 1.1.1.262). Genes: pdxA (GV829_09565, A0A6M4AVE8)
  4-(phosphooxy)-L-threonine + NAD(+) = 3-amino-2-oxopropyl phosphate + CO2 + NADH [RHEA:32275]
Step 5 of 5: pyridoxine 5'-phosphate synthase (EC 2.6.99.2). Genes: pdxJ (GV829_03165, A0A6M4AYV1)
  3-amino-2-oxopropyl phosphate + 1-deoxy-D-xylulose 5-phosphate = pyridoxine 5'-phosphate + phosphate + 2 H2O + H(+) [RHEA:15265]
